EMBL GEMs Flavobacterium soli DSM 19725: Nucleotide Metabolism
Organism: Flavobacterium soli DSM 19725
3 reactions and 3 genes.
The model file names no subsystems; reactions are grouped by the subsystem or pathway that their identifiers have in BiGG, VMH, KEGG or MetaCyc, so a group may be only a fragment of its pathway.

1. Adenylate kinase (Inorganic triphosphate) (ADK2), EC 2.7.4.3
   AMP + Inorganic triphosphate <-> ADP + Diphosphate  (cytosol)
   Genes: WP_026706220.1

2. CMP deaminase (CMPDAi), EC 3.5.4.12
   CMP + H+ + H2O -> Ammonium + UMP  (cytosol)
   Genes: WP_026703918.1

3. CTP synthase  NH3 (CTPS1), EC 6.3.4.2
   ATP + Ammonium + UTP -> ADP + CTP + 2 H+ + Phosphate  (cytosol)
   Genes: WP_026705133.1